One subsystem of Pseudomonas nicosulfuronedens S14 (Dengtongchu/Genome-metabolic-model), a genome-scale metabolic model of Pseudomonas nicosulfuronedens: 130 reactions and 15 genes.
The model file names no subsystems; reactions are grouped by the subsystem or pathway that their identifiers have in BiGG, VMH, KEGG or MetaCyc, so a group may be only a fragment of its pathway.

1. 4-hydroxy-benzyl alcohol transport via diffusion (extracellular to periplasm)
   4-Hydroxy-benzyl alcohol [extracellular space] <=> 4-Hydroxy-benzyl alcohol [periplasm]
   Genes: NODE_16_length_80925_cov_41_382373_74 or NODE_1_length_875225_cov_42_562440_496
   MetaNetX MNXR95007

2. Cisaconitat transport via diffusion extracellular to periplasm
   Cis-Aconitate [extracellular space] <=> Cis-Aconitate [periplasm]
   Genes: NODE_1_length_875225_cov_42_562440_372 or NODE_4_length_586607_cov_42_502454_131
   MetaNetX MNXR95381

3. Acetate transport via diffusion (extracellular to periplasm)
   Acetate [extracellular space] <=> Acetate [periplasm]
   Genes: NODE_16_length_80925_cov_41_382373_74 or NODE_1_length_875225_cov_42_562440_496
   Rhea 27814, 27815; MetaNetX MNXR95431

4. D-alanyl-D-alanine (DalaDala) transport via diffusion (extracellular to periplasm)
   D-Alanyl-D-alanine [extracellular space] <=> D-Alanyl-D-alanine [periplasm]
   Genes: NODE_1_length_875225_cov_42_562440_84
   MetaNetX MNXR95679

5. L-arginine transport via diffusion (extracellular to periplasm)
   L-Arginine [extracellular space] <=> L-Arginine [periplasm]
   Genes: NODE_6_length_421835_cov_42_250197_182
   Rhea 32143, 32144; MetaNetX MNXR95951

6. Butanesulfonate transport via diffusion (extracellular to periplasm)
   Butanesulfonate [extracellular space] <=> Butanesulfonate [periplasm]
   Genes: NODE_16_length_80925_cov_41_382373_74 or NODE_1_length_875225_cov_42_562440_496 or NODE_3_length_709285_cov_42_703173_122
   MetaNetX MNXR96351

7. Butyrate transport via diffusion (extracellular to periplasm)
   Butyrate (n-C4:0) [extracellular space] <=> Butyrate (n-C4:0) [periplasm]
   Genes: NODE_16_length_80925_cov_41_382373_74 or NODE_1_length_875225_cov_42_562440_496
   MetaNetX MNXR96352

8. Calcium (Ca+2) transport via diffusion (extracellular to periplasm), EC 3.6.3.8
   Calcium [extracellular space] <=> Calcium [periplasm]
   Genes: NODE_16_length_80925_cov_41_382373_74 or NODE_1_length_875225_cov_42_562440_496
   Rhea 29671, 29672; MetaNetX MNXR96436

9. Cadmium (Cd+2) transport via diffusion (extracellular to periplasm)
   Cadmium [extracellular space] <=> Cadmium [periplasm]
   Genes: NODE_16_length_80925_cov_41_382373_74 or NODE_1_length_875225_cov_42_562440_496
   Rhea 28707, 28708; MetaNetX MNXR96499

10. L-Cysteinylglycine transport via diffusion (extracellular to periplasm)
   Cys Gly [extracellular space] <=> Cys Gly [periplasm]
   Genes: NODE_1_length_875225_cov_42_562440_84
   MetaNetX MNXR96658

11. Citrate transport via diffusion (extracellular to periplasm)
   Citrate [extracellular space] <=> Citrate [periplasm]
   Genes: NODE_1_length_875225_cov_42_562440_372 or NODE_4_length_586607_cov_42_502454_131
   Rhea 33183, 33184; MetaNetX MNXR96756

12. Chloride (Cl-1) transport via diffusion (extracellular to periplasm)
   Chloride [extracellular space] <=> Chloride [periplasm]
   Genes: NODE_16_length_80925_cov_41_382373_74 or NODE_1_length_875225_cov_42_562440_496
   Rhea 29823, 29824; MetaNetX MNXR96797

13. CO2 transport via diffusion (extracellular to periplasm)
   CO2 [extracellular space] <=> CO2 [periplasm]
   Genes: NODE_16_length_80925_cov_41_382373_74 or NODE_1_length_875225_cov_42_562440_496 (can also be spontaneous)
   MetaNetX MNXR96810

14. Cobalt (Co+2) transport via diffusion (extracellular to periplasm)
   Co2+ [extracellular space] <=> Co2+ [periplasm]
   Genes: NODE_16_length_80925_cov_41_382373_74 or NODE_1_length_875225_cov_42_562440_496
   Rhea 28578, 28579; MetaNetX MNXR96821

15. Copper (Cu+2) transport via diffusion (extracellular to periplasm)
   Copper [extracellular space] <=> Copper [periplasm]
   Genes: NODE_16_length_80925_cov_41_382373_74 or NODE_1_length_875225_cov_42_562440_496
   Rhea 28703, 28704; MetaNetX MNXR96951

16. Copper (Cu+1) transport via diffusion (extracellular to periplasm)
   Cu+ [extracellular space] <=> Cu+ [periplasm]
   Genes: NODE_16_length_80925_cov_41_382373_74 or NODE_1_length_875225_cov_42_562440_496
   MetaNetX MNXR96954

17. Decanoate transport via diffusion (extracellular to periplasm)
   Decanoate (n-C10:0) [extracellular space] <=> Decanoate (n-C10:0) [periplasm]
   Genes: NODE_1_length_875225_cov_42_562440_631
   MetaNetX MNXR97181

18. Ethanesulfonate transport via diffusion (extracellular to periplasm)
   Ethanesulfonate [extracellular space] <=> Ethanesulfonate [periplasm]
   Genes: NODE_16_length_80925_cov_41_382373_74 or NODE_1_length_875225_cov_42_562440_496 or NODE_3_length_709285_cov_42_703173_122
   MetaNetX MNXR97978

19. Ethanol transport via diffusion (extracellular to periplasm)
   Ethanol [extracellular space] <=> Ethanol [periplasm]
   Genes: NODE_16_length_80925_cov_41_382373_74 or NODE_1_length_875225_cov_42_562440_496
   Rhea 35267, 35268; MetaNetX MNXR97980

20. Iron (II) transport via diffusion (extracellular to periplasm)
   Fe2+ [extracellular space] <=> Fe2+ [periplasm]
   Genes: NODE_16_length_80925_cov_41_382373_74 or NODE_1_length_875225_cov_42_562440_496 or NODE_7_length_319755_cov_42_282197_289
   Rhea 28486, 28487; MetaNetX MNXR99505

21. Iron (III) transport via diffusion (extracellular to periplasm)
   Iron (Fe3+) [extracellular space] <=> Iron (Fe3+) [periplasm]
   Genes: NODE_16_length_80925_cov_41_382373_74 or NODE_1_length_875225_cov_42_562440_496
   Rhea 34971, 34972; MetaNetX MNXR99522

22. Formate transport via diffusion (extracellular to periplasm)
   Formate [extracellular space] <=> Formate [periplasm]
   Genes: NODE_16_length_80925_cov_41_382373_74 or NODE_1_length_875225_cov_42_562440_496
   Rhea 29679, 29680; MetaNetX MNXR99620

23. D-fructose transport via diffusion (extracellular to periplasm)
   D-Fructose [extracellular space] <=> D-Fructose [periplasm]
   Genes: NODE_15_length_83637_cov_43_660544_36
   MetaNetX MNXR99663

24. D-galacturonate transport via diffusion (extracellular to periplasm)
   D-Galacturonate [extracellular space] <=> D-Galacturonate [periplasm]
   Genes: NODE_16_length_80925_cov_41_382373_74 or NODE_1_length_875225_cov_42_562440_496
   MetaNetX MNXR100021

25. D-glucuronat transport via diffusion (extracellular to periplasm)
   D-Glucuronate [extracellular space] <=> D-Glucuronate [periplasm]
   Genes: NODE_16_length_80925_cov_41_382373_74 or NODE_1_length_875225_cov_42_562440_496
   MetaNetX MNXR100235

26. Glucose transport via diffusion (extracellular to periplasm)
   D-Glucose [extracellular space] <=> D-Glucose [periplasm]
   Genes: NODE_15_length_83637_cov_43_660544_36
   MetaNetX MNXR100188

27. L-glutamine transport via diffusion (extracellular to periplasm)
   L-Glutamine [extracellular space] <=> L-Glutamine [periplasm]
   Genes: NODE_1_length_875225_cov_42_562440_84
   MetaNetX MNXR100259

28. L-glutamate transport via diffusion (extracellular to periplasm)
   L-Glutamate [extracellular space] <=> L-Glutamate [periplasm]
   Genes: NODE_1_length_875225_cov_42_562440_84
   MetaNetX MNXR100301

29. Glycerol transport via diffusion (extracellular to periplasm)
   Glycerol [extracellular space] <=> Glycerol [periplasm]
   Genes: NODE_15_length_83637_cov_43_660544_36 or NODE_16_length_80925_cov_41_382373_74 or NODE_1_length_875225_cov_42_562440_496
   Rhea 29675, 29676; MetaNetX MNXR100343

30. Glycine transport via diffusion (extracellular to periplasm)
   Glycine [extracellular space] <=> Glycine [periplasm]
   Genes: NODE_1_length_875225_cov_42_562440_84
   MetaNetX MNXR100371

31. Hydrogen peroxide transport via diffusion (external)
   Hydrogen peroxide [extracellular space] <=> Hydrogen peroxide [periplasm]
   Genes: none (spontaneous)
   MetaNetX MNXR98640

32. H2O transport via diffusion (extracellular to periplasm)
   H2O [extracellular space] <=> H2O [periplasm]
   Genes: NODE_16_length_80925_cov_41_382373_74 or NODE_1_length_875225_cov_42_562440_496 or NODE_4_length_586607_cov_42_502454_264 (can also be spontaneous)
   Rhea 29667, 29668; MetaNetX MNXR98641

33. Hydrogen transport via diffusion (extracellular to periplasm)
   Hydrogen [extracellular space] <=> Hydrogen [periplasm]
   Genes: NODE_16_length_80925_cov_41_382373_74 or NODE_1_length_875225_cov_42_562440_496
   MetaNetX MNXR100495

34. L-histidine transport via diffusion (extracellular to periplasm)
   L-Histidine [extracellular space] <=> L-Histidine [periplasm]
   Genes: NODE_4_length_586607_cov_42_502454_6
   MetaNetX MNXR100649

35. Hexanoate transport via diffusion (extracellular to periplasm)
   Hexanoate (n-C6:0) [extracellular space] <=> Hexanoate (n-C6:0) [periplasm]
   Genes: NODE_1_length_875225_cov_42_562440_631
   MetaNetX MNXR100750

36. Hypoxanthine transport via diffusion (extracellular to periplasm)
   Hypoxanthine [extracellular space] <=> Hypoxanthine [periplasm]
   Genes: NODE_16_length_80925_cov_41_382373_74 or NODE_1_length_875225_cov_42_562440_496
   MetaNetX MNXR100749

37. Proton transport via diffusion (extracellular to periplasm)
   H+ [extracellular space] <=> H+ [periplasm]
   Genes: NODE_16_length_80925_cov_41_382373_74 or NODE_1_length_875225_cov_42_562440_496
   Rhea 34979, 34980; MetaNetX MNXR100765

38. Citrate transport via diffusion extracellular to periplasm
   Isocitrate [extracellular space] <=> Isocitrate [periplasm]
   Genes: NODE_1_length_875225_cov_42_562440_372 or NODE_4_length_586607_cov_42_502454_131
   MetaNetX MNXR100788

39. L-isoleucine transport via diffusion (extracellular to periplasm)
   L-Isoleucine [extracellular space] <=> L-Isoleucine [periplasm]
   Genes: NODE_16_length_80925_cov_41_382373_74 or NODE_1_length_875225_cov_42_562440_496
   MetaNetX MNXR100824

40. Isethionate transport via diffusion (extracellular to periplasm)
   Isethionic acid [extracellular space] <=> Isethionic acid [periplasm]
   Genes: NODE_16_length_80925_cov_41_382373_74 or NODE_1_length_875225_cov_42_562440_496 or NODE_3_length_709285_cov_42_703173_122
   MetaNetX MNXR100881

41. Potassium transport via diffusion (extracellular to periplasm)
   Potassium [extracellular space] <=> Potassium [periplasm]
   Genes: NODE_16_length_80925_cov_41_382373_74 or NODE_1_length_875225_cov_42_562440_496
   Rhea 29463, 29464; MetaNetX MNXR100950

42. L-alanyl-L-glutamate transport via diffusion (extracellular to periplasm)
   L-alanine-L-glutamate [extracellular space] <=> L-alanine-L-glutamate [periplasm]
   Genes: NODE_1_length_875225_cov_42_562440_84
   Rhea 35135, 35136; MetaNetX MNXR101005

43. L-leucine transport via diffusion (extracellular to periplasm)
   L-Leucine [extracellular space] <=> L-Leucine [periplasm]
   Genes: NODE_16_length_80925_cov_41_382373_74 or NODE_1_length_875225_cov_42_562440_496
   MetaNetX MNXR101057

44. L-lysine transport via diffusion (extracellular to periplasm)
   L-Lysine [extracellular space] <=> L-Lysine [periplasm]
   Genes: NODE_16_length_80925_cov_41_382373_74 or NODE_1_length_875225_cov_42_562440_496 or NODE_6_length_421835_cov_42_250197_182
   MetaNetX MNXR101269

45. Methanol transport via diffusion (extracellular to periplasm)
   Methanol [extracellular space] <=> Methanol [periplasm]
   Genes: NODE_16_length_80925_cov_41_382373_74 or NODE_1_length_875225_cov_42_562440_496 (can also be spontaneous)
   Rhea 34871, 34872; MetaNetX MNXR101464

46. Magnesium (Mg+2) transport via diffusion (extracellular to periplasm)
   Magnesium [extracellular space] <=> Magnesium [periplasm]
   Genes: NODE_16_length_80925_cov_41_382373_74 or NODE_1_length_875225_cov_42_562440_496
   Rhea 29827, 29828; MetaNetX MNXR101507

47. Manganese (Mn+2) transport via diffusion (extracellular to periplasm)
   Manganese [extracellular space] <=> Manganese [periplasm]
   Genes: NODE_16_length_80925_cov_41_382373_74 or NODE_1_length_875225_cov_42_562440_496
   Rhea 28699, 28700; MetaNetX MNXR101670

48. Molybdate transport via diffusion (extracellular to periplasm)
   Molybdate [extracellular space] <=> Molybdate [periplasm]
   Genes: NODE_16_length_80925_cov_41_382373_74 or NODE_1_length_875225_cov_42_562440_496
   Rhea 34907, 34908; MetaNetX MNXR101690

49. Methanesulfonate transport via diffusion (extracellular to periplasm)
   Methanesulfonate [extracellular space] <=> Methanesulfonate [periplasm]
   Genes: NODE_16_length_80925_cov_41_382373_74 or NODE_1_length_875225_cov_42_562440_496 or NODE_3_length_709285_cov_42_703173_122
   MetaNetX MNXR101742

50. Sodium transport via diffusion (extracellular to periplasm)
   Sodium [extracellular space] <=> Sodium [periplasm]
   Genes: NODE_16_length_80925_cov_41_382373_74 or NODE_1_length_875225_cov_42_562440_496
   Rhea 34963, 34964; MetaNetX MNXR101804

51. Ammonia transport via diffusion (extracellular to periplasm)
   Ammonium [extracellular space] <=> Ammonium [periplasm]
   Genes: NODE_16_length_80925_cov_41_382373_74 or NODE_1_length_875225_cov_42_562440_496 (can also be spontaneous)
   Rhea 28747, 28748; MetaNetX MNXR101950

52. Nickel transport via diffusion (extracellular to periplasm)
   Nickel [extracellular space] <=> Nickel [periplasm]
   Genes: NODE_16_length_80925_cov_41_382373_74 or NODE_1_length_875225_cov_42_562440_496
   Rhea 29831, 29832; MetaNetX MNXR101958

53. Nitrite transport via diffusion (extracellular to periplasm)
   Nitrite [extracellular space] <=> Nitrite [periplasm]
   Genes: NODE_16_length_80925_cov_41_382373_74 or NODE_1_length_875225_cov_42_562440_496
   Rhea 28983, 28984; MetaNetX MNXR101912

54. Nitrate transport via diffusion (extracellular to periplasm)
   Nitrate [extracellular space] <=> Nitrate [periplasm]
   Genes: NODE_16_length_80925_cov_41_382373_74 or NODE_1_length_875225_cov_42_562440_496
   Rhea 34923, 34924; MetaNetX MNXR101992

55. Octanoate transport via diffusion (extracellular to periplasm)
   Octanoate (n-C8:0) [extracellular space] <=> Octanoate (n-C8:0) [periplasm]
   Genes: NODE_1_length_875225_cov_42_562440_631
   Rhea 29759, 29760; MetaNetX MNXR99126

56. Phosphate transport via diffusion (extracellular to periplasm)
   Phosphate [extracellular space] <=> Phosphate [periplasm]
   Genes: NODE_16_length_80925_cov_41_382373_74 or NODE_1_length_875225_cov_42_562440_496 or NODE_6_length_421835_cov_42_250197_242
   Rhea 32823, 32824; MetaNetX MNXR102871

57. Propionate transport via diffusion
   Propionate (n-C3:0) [extracellular space] <=> Propionate (n-C3:0) [periplasm]
   Genes: NODE_16_length_80925_cov_41_382373_74 or NODE_1_length_875225_cov_42_562440_496
   MetaNetX MNXR103094

58. L-Prolinylglycine transport via diffusion (extracellular to periplasm)
   L-Prolinylglycine [extracellular space] <=> L-Prolinylglycine [periplasm]
   Genes: NODE_1_length_875225_cov_42_562440_84
   MetaNetX MNXR103191

59. L-proline transport via diffusion (extracellular to periplasm)
   L-Proline [extracellular space] <=> L-Proline [periplasm]
   Genes: NODE_1_length_875225_cov_42_562440_270
   MetaNetX MNXR103213

60. Pyruvate transport via diffusion (extracellular to periplasm)
   Pyruvate [extracellular space] <=> Pyruvate [periplasm]
   Genes: NODE_16_length_80925_cov_41_382373_74 or NODE_1_length_875225_cov_42_562440_496
   MetaNetX MNXR103384

61. Sulfite transport via diffusion (extracellular to periplasm)
   Sulfite [extracellular space] <=> Sulfite [periplasm]
   Genes: NODE_16_length_80925_cov_41_382373_74 or NODE_1_length_875225_cov_42_562440_496
   MetaNetX MNXR104460

62. Sulfate transport via diffusion (extracellular to periplasm)
   Sulfate [extracellular space] <=> Sulfate [periplasm]
   Genes: NODE_16_length_80925_cov_41_382373_74 or NODE_1_length_875225_cov_42_562440_496
   Rhea 34983, 34984; MetaNetX MNXR104469

63. Sulfoaceate transport via diffusion (extracellular to periplasm)
   Sulfoacetate [extracellular space] <=> Sulfoacetate [periplasm]
   Genes: NODE_16_length_80925_cov_41_382373_74 or NODE_1_length_875225_cov_42_562440_496 or NODE_3_length_709285_cov_42_703173_122
   MetaNetX MNXR104646

64. Taurine transport via diffusion (extracellular to periplasm)
   Taurine [extracellular space] <=> Taurine [periplasm]
   Genes: NODE_16_length_80925_cov_41_382373_74 or NODE_1_length_875225_cov_42_562440_496 or NODE_3_length_709285_cov_42_703173_122
   MetaNetX MNXR104733

65. Thiosulfate transport via diffusion (extracellular to periplasm)
   Thiosulfate [extracellular space] <=> Thiosulfate [periplasm]
   Genes: NODE_16_length_80925_cov_41_382373_74 or NODE_1_length_875225_cov_42_562440_496
   Rhea 32807, 32808; MetaNetX MNXR104966

66. L-tyrosine transport via diffusion (extracellular to periplasm)
   L-Tyrosine [extracellular space] <=> L-Tyrosine [periplasm]
   Genes: NODE_18_length_44832_cov_43_303478_22
   MetaNetX MNXR105002

67. L-valine transport via diffusion (extracellular to periplasm)
   L-Valine [extracellular space] <=> L-Valine [periplasm]
   Genes: NODE_16_length_80925_cov_41_382373_74 or NODE_1_length_875225_cov_42_562440_496
   Rhea 29703, 29704; MetaNetX MNXR105190

68. Zinc (Zn+2) transport via diffusion (extracellular to periplasm)
   Zinc [extracellular space] <=> Zinc [periplasm]
   Genes: NODE_16_length_80925_cov_41_382373_74 or NODE_1_length_875225_cov_42_562440_496
   Rhea 29351, 29352; MetaNetX MNXR105280

Boundary reactions, extracellular space, both ways: Meso-2,6-Diaminoheptanedioate; 4 Hydroxyphenylacetic acid C8H8O3; 4-Aminobutanoate; Acetoacetate; N-Acetyl-D-glucosamine; N-Acetyl-D-mannosamine; O-Acetyl-L-serine; Adenine; 2-Aminoethylphosphonate; 2-Oxoglutarate; Allantoin; N-Acetyl-D-glucosamine(anhydrous)N-Acetylmuramic acid; L-Ascorbate; Arsenite; L-Aspartate; Beta-Alanine; N,N'-diacetylchitobiose; Chloramphenicol; L-Carnitine; Cytosine; Hydrogen cyanide; Cyanate; Doxorubicin; D-Lactate; L-Fucose; Fumarate; Fusidic acid; D-Galactonate; Galactitol; D-Galactose; D-Glucosamine; Glycolate; 3-hydroxycinnamic acid; Mercury charged 2; L-Homoserine; 3-(3-hydroxy-phenyl)propionate; Indole; L-Lactate; D-Malate; L-Malate; 2(alpha-D-Mannosyl)-D-glycerate; D-Mannose; D-Methionine; D-Mannitol; Nitrous oxide; Nicotinate; Oxaloacetate; Ornithine; Orotate; Phenethylamine; (R)-Pantothenate; Putrescine; Salmochelin-SX; D-Sorbitol; Selenate; Shikimate; Sucrose; Thiocyanate; Trehalose; Tetracycline; Urea; L-Xylulose.

Subsystem: Transport, Outer Membrane Porin